Hexose metabolism in Sphingobacterium alkalisoli

Class: Carbohydrate metabolism. Proteins placed by automatic annotation (unreviewed entries).

Member: aldose 1-epimerase (EC 5.1.3.3). Genes: FAZ19_16975 (A0A4U0GXN2), FAZ19_05635 (A0A4U0H9X8), FAZ19_02695 (A0A4U0HC39)
  alpha-D-glucose = beta-D-glucose [RHEA:10264]
